Biotin biosynthesis in Acidaminococcus intestini RyC-MR95

Class: Cofactor biosynthesis. Proteins placed by automatic annotation (unreviewed entries).

Sub-pathway: 7,8-diaminononanoate from 8-amino-7-oxononanoate (SAM route)
Step 1 of 1: adenosylmethionine--8-amino-7-oxononanoate transaminase (EC 2.6.1.62). Genes: bioA (Acin_0151, G4Q6Q2)
  (8S)-8-amino-7-oxononanoate + S-adenosyl-L-methionine = S-adenosyl-4-methylsulfanyl-2-oxobutanoate + (7R,8S)-7,8-diammoniononanoate [RHEA:16861]

Sub-pathway: biotin from 7,8-diaminononanoate
Step 1 of 2: dethiobiotin synthase (EC 6.3.3.3). Genes: bioD (Acin_0150, G4Q6Q1)
  (7R,8S)-7,8-diammoniononanoate + CO2 + ATP = (4R,5S)-dethiobiotin + ADP + phosphate + 3 H(+) [RHEA:15805]
  (7R,8S)-8-amino-7-(carboxyamino)nonanoate + ATP = (4R,5S)-dethiobiotin + ADP + phosphate + H(+) [RHEA:63684]
Step 2 of 2: biotin synthase (EC 2.8.1.6). Genes: bioB (Acin_1540, G4Q2V3)
  (4R,5S)-dethiobiotin + (sulfur carrier)-SH + 2 reduced [2Fe-2S]-[ferredoxin] + 2 S-adenosyl-L-methionine = (sulfur carrier)-H + biotin + 2 5'-deoxyadenosine + 2 L-methionine + 2 oxidized [2Fe-2S]-[ferredoxin] [RHEA:22060]
